One subsystem of EMBL GEMs Trueperella bernardiae LCDC 89 0504, a genome-scale metabolic model of Trueperella bernardiae LCDC 89 0504: 3 reactions and 3 genes.
The model file names no subsystems; reactions are grouped by the subsystem or pathway that their identifiers have in BiGG, VMH, KEGG or MetaCyc, so a group may be only a fragment of its pathway.

reaction | equation | compartment | EC | gene rule | PMID
Pyridoxal-5-phosphate synthase | Glyceraldehyde 3-phosphate + L-Glutamine + Alpha-D-Ribose 5-phosphate -> L-Glutamate + H+ + 3 H2O + Phosphate + Pyridoxal 5'-phosphate | cytosol | - | - | -
Ornithine transacetylase | N2-Acetyl-L-ornithine + L-Glutamate <-> N-Acetyl-L-glutamate + Ornithine | cytosol | 2.3.1.35 | WP_062612673.1 or WP_062613837.1 | -
PUTA3 | L-Glutamate 5-semialdehyde + H2O + NAD+ -> L-Glutamate + 2 H+ + NADH | cytosol | 1.2.1.88 | WP_062614013.1 | -

Genes: WP_062612673.1, WP_062613837.1, WP_062614013.1

Subsystem: Amino Acid Metabolism